Gluconeogenesis in Gammaproteobacteria bacterium LSUCC0057

Class: Carbohydrate biosynthesis. Proteins placed by automatic annotation (unreviewed entries).

Member: glucose-6-phosphate isomerase (EC 5.3.1.9). Genes: pgi (E3W66_04995, A0A4Y8UKA2)
  alpha-D-glucose 6-phosphate = beta-D-fructose 6-phosphate [RHEA:11816]
Member: triose-phosphate isomerase (EC 5.3.1.1). Genes: tpiA (E3W66_09085, A0A4Y8UGC1)
  D-glyceraldehyde 3-phosphate = dihydroxyacetone phosphate [RHEA:18585]
Member: phosphoenolpyruvate carboxykinase (ATP) (EC 4.1.1.49). Genes: pckA (E3W66_08135, A0A4Y8UI95)
  oxaloacetate + ATP = phosphoenolpyruvate + ADP + CO2 [RHEA:18617]
